Cell cycle organisation > cell cycle control > cyclin-dependent regulation > cyclin-dependent protein kinase complex > catalytic component CDKC
Sorghum bicolor, MapMan bin assignment (PLAZA 5.0)

Identifier: 13.1.1.2.3
Parent bin: Cell cycle organisation > cell cycle control > cyclin-dependent regulation > cyclin-dependent protein kinase complex

Genes assigned to this bin (3):
- LOC8076846 (cyclin-dependent kinase C-2)
- LOC8077891 (cyclin-dependent kinase C-3)
- Sobic.001G107500
